Organism: Staphylococcus shinii. Proteins placed by automatic annotation (unreviewed entries).

Sub-pathway: AMP from ADP
Step 1 of 1: adenylate kinase (EC 2.7.4.3). Genes: adk (BU112_02595, A0A2T4P9R3)
  AMP + ATP = 2 ADP [RHEA:12973]

Sub-pathway: AMP from adenine
Step 1 of 1: adenine phosphoribosyltransferase (EC 2.4.2.7). Genes: apt (BU112_09405, A0A418IEC4)
  AMP + diphosphate = 5-phospho-alpha-D-ribose 1-diphosphate + adenine [RHEA:16609]

Pathway: AMP biosynthesis via salvage pathway (purine metabolism) in Staphylococcus shinii.
